Organism: Clostridium argentinense CDC 2741. Proteins placed by automatic annotation (unreviewed entries).

Sub-pathway: L-threonine from L-aspartate
Step 1 of 5: aspartate kinase (EC 2.7.2.4). Genes: U732_1173 (A0A0C1R1F5)
  L-aspartate + ATP = 4-phospho-L-aspartate + ADP [RHEA:23776]
Step 2 of 5: aspartate-semialdehyde dehydrogenase (EC 1.2.1.11). Genes: asd (U732_1020, A0A0C1R261)
  L-aspartate 4-semialdehyde + phosphate + NADP(+) = 4-phospho-L-aspartate + NADPH + H(+) [RHEA:24284]

Pathway: L-threonine biosynthesis (amino-acid biosynthesis) in Clostridium argentinense CDC 2741.
